Exopolysaccharide biosynthesis - Gardnerella swidsinskii
KEGG pathway gsw00543
Organism: Gardnerella swidsinskii (Prokaryotes > Bacteria > Actinomycetota > Gardnerella)
Derived from the reference map by orthology, which does not show that the pathway is active here.
Class: Metabolism > Glycan biosynthesis and metabolism

[Genes]
  K9E37_01765: undecaprenyl/decaprenyl-phosphate alpha-N-acetylglucosaminyl 1-phosphate transferase [K02851; EC 2.7.8.33, 2.7.8.35]
  K9E37_05860: serine acetyltransferase [K00640; EC 2.3.1.30]
